MapMan bin: Protein modification > phosphorylation > TKL protein kinase superfamily > LRR-X protein kinase families > protein kinase (LRR-Xb)
Species: Lupinus albus
Database: MapMan bin assignment (PLAZA 5.0)
Identifier: 18.4.1.10.2
Parent bin: Protein modification > phosphorylation > TKL protein kinase superfamily > LRR-X protein kinase families

Genes assigned to this bin (13):
- Lalb_Chr07g0187981
- Lalb_Chr07g0178211
- Lalb_Chr11g0063591
- Lalb_Chr02g0141511
- Lalb_Chr23g0272401
- Lalb_Chr15g0079861
- Lalb_Chr25g0286271
- Lalb_Chr13g0296281
- Lalb_Chr12g0209281
- Lalb_Chr02g0140951
- Lalb_Chr13g0303021
- Lalb_Chr20g0109571
- Lalb_Chr11g0068131
